Organism: Danio rerio
Source: CellChatDB

Ligand -> receptor pairs (+ joins subunits):
prlh2 -> si:dkey-202l22.3 (secreted signaling; KEGG: mmu04080)

Ligand-side genes: prlh2
Receptor genes: si:dkey-202l22.3

Signalling family: PRLH signalling